One subsystem of Gut microbiome atlas model msp_1232, a genome-scale metabolic model of unclassified RF39 Mollicutes (metagenomic species pangenome msp_1232): 8 reactions.
The model file names no subsystems; reactions are grouped by the subsystem or pathway that their identifiers have in BiGG, VMH, KEGG or MetaCyc, so a group may be only a fragment of its pathway.

1. ATP:4-amino-5-hydroxymethyl-2-methylpyrimidine 5-phosphotransferase, EC 2.7.1.49
   ATP + Toxopyrimidine → ADP + 4-Amino-5-phosphomethyl-2-methylpyrimidine  (cytosol)

2. ATP:4-amino-2-methyl-5-phosphomethylpyrimidine phosphotransferase, EC 2.7.4.7
   ATP + 4-Amino-5-phosphomethyl-2-methylpyrimidine ⇌ ADP + 4-Amino-2-methyl-5-diphosphomethylpyrimidine  (cytosol)

3. 2-Methyl-4-amino-5-hydroxymethylpyrimidine-diphosphate:4-methyl-5-, EC 2.5.1.3
   H+ + 4-Methyl-5--2-phosphoethyl-thiazole + 4-Amino-2-methyl-5-diphosphomethylpyrimidine ⇌ PPi + Thiamine phosphate  (cytosol)

4. thiamin phosphatase, extracellular, EC 3.1.3.-, 3.1.3.2
   H2O + Thiamine phosphate → Phosphate + H+ + Thiamin  (cytosol)

5. ATP:thiamin pyrophosphotransferase, EC 2.7.6.2
   ATP + Thiamin → AMP + TPP  (cytosol)

6. Thiamin diphosphate phosphohydrolase, EC 3.6.1.15
   H2O + TPP → Phosphate + H+ + Thiamine phosphate  (cytosol)

7. ATP:4-methyl-5-(2-hydroxyethyl)-thiazole 2-phosphotransferase, EC 2.7.1.50
   ATP + 4-Methyl-5--2-hydroxyethyl-thiazole → ADP + 4-Methyl-5--2-phosphoethyl-thiazole  (cytosol)

8. L-cysteine:[ThiI] sulfurtransferase, EC 2.8.1.7
   L-Cysteine + C15811 ⇌ L-Alanine + C15812  (cytosol)

Subsystem: Thiamine metabolism